Complex: Predicted complex LPAR3-NKAIN1
Organism: Homo sapiens
Complex Portal accession: CPX-22172

Components:
NKAIN1 (Sodium/potassium-transporting ATPase subunit beta-1-interacting protein 1, UniProt Q4KMZ8)
LPAR3 (Lysophosphatidic acid receptor 3, UniProt Q9UBY5)

hu.MAP: huMAP3_11733.1
Evidence: machine learning method evidence used in automatic assertion (ECO:0008004)